(R)-pantothenate biosynthesis in Rubrivivax albus

Class: Cofactor biosynthesis. Proteins placed by automatic annotation (unreviewed entries).

Sub-pathway: (R)-pantoate from 3-methyl-2-oxobutanoate
Step 2 of 2: 2-dehydropantoate 2-reductase (EC 1.1.1.169). Genes: ENE75_03265 (A0A3S2VZF7), ENE75_15285 (A0A437JT95), ENE75_13760 (A0A437JUG1), ENE75_10560 (A0A437JVF5)
  (R)-pantoate + NADP(+) = 2-dehydropantoate + NADPH + H(+) [RHEA:16233]
